L-glutamate biosynthesis IV

Organism: Zea mays CML277
Source: MaizeGDB_E2P2_CML277 E2P2 pathway table (computationally predicted pathway/genome database)

Identifier: GLUGLNSYN-PWY
Synonyms: L-glutamate biosynthesis from L-glutamine
Pathway class: L-glutamate Biosynthesis
Part of: ammonia assimilation cycle I
Linked pathways: L-glutamine -> L-glutamine biosynthesis I
Evidence in the reference record: author statement, computational

Summary (from the reference record of this pathway):
Glutamate synthase (glutamine-oxoglutarate aminotransferase, GOGAT) is an important enzyme involved in ammonia (nitrogen) assimilation. Arabidopsis, like many other plants, has both NADH-dependent and Ferredoxin-dependent GOGAT (Fd-GOGAT). The ferredoxin-dependent GOGAT is the predominant form found in Arabidopsis (glutamate biosynthesis V).

Reactions in order:
1. L-glutamine + 2-oxoglutarate + NADH + H+ => 2 L-glutamate + NAD+ (EC 1.4.1.14; GLUTAMATE-SYNTHASE-NADH-RXN)
   enzyme: glutamate synthase (NADH), encoded by Zm00024ab016950, Zm00024ab019380, Zm00024ab097320, Zm00024ab138860, Zm00024ab146100, Zm00024ab151190, Zm00024ab159330, Zm00024ab169070, Zm00024ab182860, Zm00024ab215630, Zm00024ab228970, Zm00024ab300800, Zm00024ab309730, Zm00024ab326920, Zm00024ab368300

Genes (15): Zm00024ab016950, Zm00024ab019380, Zm00024ab097320, Zm00024ab138860, Zm00024ab146100, Zm00024ab151190, Zm00024ab159330, Zm00024ab169070, Zm00024ab182860, Zm00024ab215630, Zm00024ab228970, Zm00024ab300800, Zm00024ab309730, Zm00024ab326920, Zm00024ab368300
